Organism: Alishewanella aestuarii B11. Proteins placed by automatic annotation (unreviewed entries).

Member: 3-deoxy-D-manno-octulosonic acid kinase (EC 2.7.1.166); lipid IVA 3-deoxy-D-manno-octulosonic acid transferase (EC 2.4.99.12). Genes: kdkA (AEST_04040, J1Q6Q9)
  an alpha-Kdo-(2->6)-lipid IVA + ATP = a 4-O-phospho-alpha-Kdo-(2->6)-lipid IVA + ADP + H(+) [RHEA:74271]
  lipid IVA (E. coli) + CMP-3-deoxy-beta-D-manno-octulosonate = alpha-Kdo-(2->6)-lipid IVA (E. coli) + CMP + H(+) [RHEA:28066]

Pathway: LPS core biosynthesis (bacterial outer membrane biogenesis) in Alishewanella aestuarii B11.
